AMP biosynthesis via salvage pathway in Tersicoccus phoenicis

Class: Purine metabolism. Proteins placed by automatic annotation (unreviewed entries).

Sub-pathway: AMP from ADP
Step 1 of 1: adenylate kinase (EC 2.7.4.3). Genes: adk (BKD30_13680, A0A1R1L750)
  AMP + ATP = 2 ADP [RHEA:12973]

Sub-pathway: AMP from adenine
Step 1 of 1: adenine phosphoribosyltransferase (EC 2.4.2.7). Genes: apt (BKD30_14960, A0A1R1L631)
  AMP + diphosphate = 5-phospho-alpha-D-ribose 1-diphosphate + adenine [RHEA:16609]
